Organism: Pleomassaria siparia CBS 279.74. Proteins placed by automatic annotation (unreviewed entries).

Other members. Genes: K504DRAFT_472613 (A0A6G1KJZ4)

Pathway: creatine biosynthesis (amine and polyamine biosynthesis) in Pleomassaria siparia CBS 279.74.
